MapMan bin: RNA processing > messenger ribonucleoparticle (mRNP) export > TREX-2 mRNP trafficking complex > component PCID2/Thp1
Species: Avicennia marina
Database: MapMan bin assignment (PLAZA 5.0)
Identifier: 16.10.2.2
Parent bin: RNA processing > messenger ribonucleoparticle (mRNP) export > TREX-2 mRNP trafficking complex

Genes assigned to this bin (1):
- MSTRG.17774
